Organism: Thermomonas hydrothermalis. Proteins placed by automatic annotation (unreviewed entries).

Sub-pathway: glutathione from L-cysteine and L-glutamate
Step 2 of 2: glutathione synthase (EC 6.3.2.3). Genes: gshB (SAMN02745204_01981, A0A1M4ZM69)
  gamma-L-glutamyl-L-cysteine + glycine + ATP = glutathione + ADP + phosphate + H(+) [RHEA:13557]

Pathway: glutathione biosynthesis (sulfur metabolism) in Thermomonas hydrothermalis.
